# Ribosome biogenesis in eukaryotes - Ramlibacter tataouinensis
KEGG pathway rta03008
Organism: Ramlibacter tataouinensis (Prokaryotes > Bacteria > Betaproteobacteria > Ramlibacter)
Projected from a reference pathway through KEGG orthologs, so not all of it need apply to this organism.
Class: Genetic Information Processing > Translation

[Genes]
  rnc (Rta_28410): candidate ribonuclease III (RNase III) [K03685; EC 3.1.26.3]
  orn (Rta_12190): candidate oligoribonuclease [K13288; EC 3.1.-.-]
  Rta_04680: protein kinase (serine/threonine-protein kinase)-like protein [K07178; EC 2.7.11.1]
